D-alanine biosynthesis in Thermohalobaculum xanthum

Class: Amino-acid biosynthesis. Proteins placed by automatic annotation (unreviewed entries).

Sub-pathway: D-alanine from L-alanine
Step 1 of 1: alanine racemase (EC 5.1.1.1). Genes: alr (H0I76_00590, A0A8J7M5C3)
  L-alanine = D-alanine [RHEA:20249]
